Gut microbiome atlas model msp_0684, a genome-scale metabolic model of unclassified Muribaculaceae (metagenomic species pangenome msp_0684): subsystems with one or two reactions
The model file names no subsystems; reactions are grouped by the subsystem or pathway that their identifiers have in BiGG, VMH, KEGG or MetaCyc, so a group may be only a fragment of its pathway.

(aminomethyl)phosphonate degradation
- H2O + PPi → 2 Phosphate + 2 H+ in the cytosol. Pyrophosphate phosphohydrolase (EC 3.6.1.1), no gene assigned.

pyruvate fermentation to acetate and lactate I
- NAD + CoA + Pyruvate → NADH + CO2 + Acetyl-CoA in the cytosol. pyruvate:NAD+ 2-oxidoreductase (CoA-acetylating) (EC 1.2.4.1, 1.8.1.4, 2.3.1.12, 1.2.1.51), no gene assigned.

superoxide radicals degradation
- 2 O2- → O2 + H2O2 in the cytosol. Superoxide:superoxide oxidoreductase (EC 1.15.1.1), no gene assigned.

glucose and glucose-1-phosphate degradation
- H2O + Glucose-1-phosphate → Phosphate + D-Glucose + H+ in the cytosol. D-Glucose-1-phosphate phosphohydrolase (EC 3.1.3.10), no gene assigned.

D-Alanine metabolism
- L-Alanine ⇌ D-Alanine in the cytosol. L-Alanine racemase (EC 5.1.1.1), no gene assigned.
- ATP + 2 D-Alanine → ADP + Phosphate + H+ + Ala-Ala in the cytosol. D-AlanineD-Alanine ligase (ADP-forming) (EC 6.3.2.4), no gene assigned.

superpathway of chorismate metabolism
- H2O + GTP → Formate + H+ + 7,8-Dihydroneopterin 3'-triphosphate in the cytosol. GTP 7,8-8,9-dihydrolase (EC 3.5.4.16), no gene assigned.

Sulfur metabolism
- H2O + 3-phosphoadenylylsulfate → Phosphate + H+ + APS in the cytosol. 3'-Phospho-5'-adenylyl sulfate 3'(2')-phosphohydrolase (EC 3.1.3.7), no gene assigned.
- H2O + O2 + S → H+ + Sulfite in the cytosol. Sulfur:oxygen oxidoreductase (EC 1.13.11.18), no gene assigned.

S-methyl-5-thio-alpha-D-ribose 1-phosphate degradation II
- MTTL + O-Acetyl-L-homoserine → Acetate + L-Methionine + H+ in the cytosol. O-Acetyl-L-homoserine acetate-lyase (adding methanethiol) (EC 2.5.1.49, 4.2.99.10), no gene assigned.

beta-alanine biosynthesis II
- ATP + CoA + H+ + Propionate → PPi + AMP + Propionyl-CoA in the cytosol. Propanoate:CoA ligase (AMP-forming) (EC 6.2.1.17, 6.2.1.1), no gene assigned.

Synthesis and degradation of ketone bodies
- HMG-CoA ⇌ Acetyl-CoA + Acetoacetate in the cytosol. (S)-3-Hydroxy-3-methylglutaryl-CoA acetoacetate-lyase (EC 4.1.3.4), no gene assigned.

Biosynthesis of siderophore group nonribosomal peptides
- NAD + 2,3-Dihydroxy-2,3-dihydrobenzoate → NADH + H+ + 2,3-Dihydroxybenzoate in the cytosol. 2,3-dihydro-2,3-dihydroxybenzoate:NAD+ oxidoreductase (EC 1.3.1.28), no gene assigned.

superpathway of (Kdo)2-lipid A biosynthesis
- D-Arabinose5-phosphate ⇌ D-Ribulose5-phosphate in the cytosol. D-Arabinose-5-phosphate ketol-isomerase (EC 5.3.1.13), no gene assigned.

succinoglycan biosynthesis
- UDP-galactose + Undecaprenylphosphate ⇌ UMP + alpha-D-Galactosyl-diphosphoundecaprenol in the cytosol. UDP galactose:undecaprenyl-phosphate galactose phosphotransferase (EC 2.7.8.6), no gene assigned.

L-idonate degradation
- NADH + H+ + 5-Dehydrogluconate → NAD + GLCN in the cytosol. D-Gluconate:NAD+ 5-oxidoreductase (EC 1.1.1.69), no gene assigned.
- NADPH + H+ + 5-Dehydrogluconate → NADP + GLCN in the cytosol. D-Gluconate:NADP+ 5-oxidoreductase (EC 1.1.1.69), no gene assigned.

sedoheptulose bisphosphate bypass
- ATP + Sedoheptulose7-phosphate → ADP + Sedoheptulose 1,7-bisphosphate in the cytosol. ATP:Sedoheptulose 7-phosphate 1-phosphotransferase (EC 2.7.1.11), no gene assigned.

L-lysine biosynthesis I
- Pyruvate + L-Aspartate4-semialdehyde → 2 H2O + H+ + Dihydrodipicolinate in the cytosol. L-Aspartate-4-semialdehyde hydro-lyase (adding pyruvate and (EC 4.2.1.52), no gene assigned.

Benzoate degradation
- H2O + 2-Hydroxymuconic semialdehyde → Formate + H+ + Oxopent-4-enoate in the cytosol. 2-hydroxymuconic semi-aldehyde (EC 3.7.1.9), no gene assigned.
- H+ + 4-Carboxymuconolactone ⇌ CO2 + 3-oxoadipate-enol-lactone in the cytosol. 4-Carboxymuconolactone carboxy-lyase (EC 4.1.1.44), no gene assigned.

glycocholate metabolism (bacteria)
- NADH + H+ + 3alpha,12alpha-Dihydroxy-7-oxo-5beta-cholanate → NAD + Cholate in the cytosol. 3alpha,7alpha,12alpha-Trihydroxy-5beta-cholanate:NAD+ (EC 1.1.1.159), no gene assigned.

Penicillin and cephalosporin biosynthesis
- H2O + Cephalosporin C → Acetate + H+ + Deacetylcephalosporin C in the cytosol. Cephalosporin-C acetylhdrolase (EC 3.1.1.41), no gene assigned.
- H2O + Penam → H+ + Penicilloic acid in the cytosol. Penicillin hydrolase (EC 3.5.2.6), no gene assigned.

Lysine degradation
- Glycine + 4-Trimethylammoniobutanal ⇌ 3-Hydroxy-N6,N6,N6-trimethyl-L-lysine in the cytosol. 5,10-Methylenetetrahydrofolate:glycine hydroxymethyltransferase (EC 2.1.2.1, 4.1.2.-), no gene assigned.

superpathway of seleno-compound metabolism
- O-Acetyl-L-serine + Selenide ⇌ Acetate + H+ + Selenocysteine in the cytosol. O3-Acetyl-L-serine acetate-lyase (adding hydrogen sulfide) (EC 2.5.1.47), no gene assigned.

catechol degradation to beta-ketoadipate
- Muconolactone ⇌ H+ + cis,cis-Muconate in the cytosol. 2,5-Dihydro-5-oxofuran-2-acetate lyase (decyclizing) (EC 5.5.1.1), no gene assigned.

D-Arginine and D-ornithine metabolism
- H2O + NADP + 2,4-Diaminopentanoate ⇌ NADPH + NH3 + H+ + 2-Amino-4-oxopentanoate in the cytosol. D-threo-2,4-diaminopentanoate:NADP+ oxidoreductase(phosphorylating) (EC 1.2.1.12, 1.4.1.12), no gene assigned.

lactose degradation II
- H2O + 3-Ketolactose → beta-D-Glucose + 3-Keto-beta-D-galactose in the cytosol. 3-Ketolactose galactohydrolase (EC 3.2.1.23), no gene assigned.

Tyrosine metabolism
- NADH + H+ + 3,4-Dihydroxymandelaldehyde → NAD + 3,4-Dihydroxyphenylethyleneglycol in the cytosol. 3,4-Dihydroxyphenylethyleneglycol:NAD+ oxidoreductase (EC 1.1.1.1), no gene assigned.

Phenylpropanoid biosynthesis
- H2O + beta-D-Glucosyl-2-coumarinate → D-Glucose + 2-Coumarinate in the cytosol. beta-D-Glucosyl-2-coumarinate glucohydrolase (EC 3.2.1.21), no gene assigned.
- S-Adenosyl-L-methionine + 5-Hydroxyferuloyl-CoA ⇌ S-Adenosyl-homocysteine + H+ + Sinapoyl-CoA in the cytosol. S-adenosyl-L-methionine:caffeoyl-CoA 3-O-methyltransferase (EC 2.1.1.104), no gene assigned.

Toluene degradation
- 4-Methylmuconolactone ⇌ H+ + 3-Methyl-cis,cis-muconate in the cytosol. 4-Methylmuconolactone lyase (decyclizing) (EC 5.5.1.1), no gene assigned.

Styrene degradation
- H2O + 2-Hydroxy-6-oxoocta-2,4,7-trienoate → H+ + Acrylate + Oxopent-4-enoate in the cytosol. 2-Hydroxy-6-oxoocta-2,4,7-trienoate formylhydrolase (EC 3.7.1.9), no gene assigned.
- NH3 + PACT → 2 H2O + H+ + Benzyl cyanide in the cytosol. phenylacetonitrile aminohydrolase (EC 3.5.5.1), no gene assigned.

Dioxin degradation
- H2O + 2-Hydroxy-6-oxo-(2'-aminophenyl)-hexa-2,4-dienoate → H+ + Anthranilate + Oxopent-4-enoate in the cytosol. 2-Hydroxy-6-oxo-(2'-aminophenyl)-hexa-2,4-dienoate benzoylhydrolase (EC 3.7.1.-), no gene assigned.

Chlorocyclohexane and chlorobenzene degradation
- H+ + 3-Chloro-cis,cis-muconate ⇌ CO2 + Cl- + Protoanemonin in the cytosol. rxn03691 (EC 5.5.1.1), no gene assigned.

Butirosin and neomycin biosynthesis
- NADH + FMN + H+ → NAD + FMNH2 in the cytosol. FMNH2:NAD+ oxidoreductase (EC 1.5.1.29), no gene assigned.
- NADPH + FMN + H+ → NADP + FMNH2 in the cytosol. FMNH2:NADP+ oxidoreductase (EC 1.5.1.29), no gene assigned.

Xylene degradation
- H2O + 2-Hydroxy-5-methyl-cis,cis-muconic semialdehyde → Formate + H+ + 2-Hydroxy-cis-hex-2,4-dienoate in the cytosol. 2-Hydroxy-5-methyl-cis,cis-muconic-semialdehyde formylhydrolase (EC 3.7.1.9), no gene assigned.

Limonene and pinene degradation
- NADH + O2 + H+ + (+)-Limonene → H2O + NAD + Limonene oxide in the cytosol. (+)-limonene,NADH:oxygen oxidoreductase (EC 1.14.13.-), no gene assigned.

Biosynthesis of ansamycins
- ribose-5-phosphate + Aminofructose 6-phosphate → Sedoheptulose7-phosphate + Iminoerythrose 4-phosphate in the cytosol. sedoheptulose-7-phosphate:D-glyceraldehyde-3-phosphate (EC 2.2.1.1), no gene assigned.

Naphthalene degradation
- NADH + H+ + 1-Naphthaldehyde → NAD + 1-Naphthalenemethanol in the cytosol. alcohol:NAD+ oxidoreductase (EC 1.1.1.1), no gene assigned.
- NADH + H+ + 2-Naphthaldehyde → NAD + (2-Naphthyl)methanol in the cytosol. alcohol:NAD+ oxidoreductase (EC 1.1.1.1), no gene assigned.

Caprolactam degradation
- FADH2 + 5-Carboxy-2-pentenoyl-CoA → FAD + Adipyl-CoA in the cytosol. dicarboxylate acyl-coa dehydrogenase (c6:0) (EC 1.3.99.-), no gene assigned.

Metabolism of xenobiotics by cytochrome P450
- NADP + 1,2-Dihydronaphthalene-1,2-diol → NADPH + H+ + 1,2-Naphthalenediol in the cytosol. 1,2-Dihydronaphthalene-1,2-diol dehydrogenase (EC 1.3.1.20), no gene assigned.

colanic acid building blocks biosynthesis
- GDP-4-dehydro-D-rhamnose ⇌ GDP-4-keto-6-L-deoxygalactose in the cytosol. rxn04865 (EC 1.1.1.271), no gene assigned.

oxalate degradation II
- Oxalate + Formyl-CoA ⇌ Formate + Oxalyl-CoA in the cytosol. formyl-CoA:oxalate CoA-transferase (EC 2.8.3.16), no gene assigned.

long-chain fatty acid activation
- ATP + CoA + H+ + Myristic acid → PPi + AMP + Myristoyl-CoA in the cytosol. fatty-acid--CoA ligase (tetradecanoate) (EC 6.2.1.3), no gene assigned.

N-Glycan biosynthesis
- GDP-mannose + Dolichyl phosphate ⇌ GDP + Dolichyl phosphate D-mannose in the cytosol. GDPmannose:dolichyl-phosphate O-beta-D-mannosyltransferase (EC 2.4.1.83), no gene assigned.

S-adenosyl-L-methionine cycle I
- S-Ribosylhomocysteine → Homocysteine + 4-5-dihydroxy-2-3-pentanedione in the cytosol. S-(5-deoxy-D-ribos-5-yl)-L-homocysteine homocysteine-lyase (EC 4.4.1.21), no gene assigned.

Glycosphingolipid biosynthesis - ganglio series
- H2O + GM2 → N-Acetyl-D-chondrosamine + GM3 in the cytosol. N-Acetyl-D-galactosaminyl-(N-acetylneuraminyl)-D-galactosyl-D- (EC 3.2.1.52), no gene assigned.

UREA CYCLE
- 2 ATP + NH3 + H2CO3 → 2 ADP + Phosphate + H+ + Carbamoylphosphate in the cytosol. rxn07456 (EC 6.3.5.5), no gene assigned.

vancomycin resistance I
- H2O + Ala-Ala ⇌ 2 D-Alanine in the cytosol. D-Ala-D-Ala dipeptidase (EC 3.4.13.22, 3.4.17.14), no gene assigned.

Ascorbate and aldarate metabolism
- H2O + L-Galactose 1-phosphate → Phosphate + H+ + L-Galactose in the cytosol. rxn07489 (EC 3.1.3.-), no gene assigned.

Biosynthesis of unsaturated fatty acids
- NADPH + H+ + 3-Oxostearoyl-CoA → NADP + 3-Hydroxystearoyl-CoA in the cytosol. rxn07573 (EC 1.1.1.-), no gene assigned.

Fluorobenzoate degradation
- H+ + 3-Fluoro-cis,cis-muconate ⇌ 4-Fluoromuconolactone in the cytosol. 4-fluoromuconolactone lyase (decyclizing) (EC 5.5.1.1), no gene assigned.

heptadecane biosynthesis
- ATP + H+ + ocdca + ACP ⇌ PPi + AMP + Octadecanoyl-ACP in the cytosol. acyl-[acyl-carrier-protein] synthetase  (n-C18:0) (EC 6.2.1.20), no gene assigned.

9-decynoate biosynthesis
- ATP + H+ + Decanoate + ACP ⇌ PPi + AMP + Decanoyl-ACP in the cytosol. acyl-[acyl-carrier-protein] synthetase  (n-C10:0) (EC 6.2.1.20), no gene assigned.

enterobacterial common antigen biosynthesis
- UDP-N-acetylglucosamine + Undecaprenylphosphate ⇌ UMP + Undecaprenyl diphospho N-acetyl-glucosamine in the cytosol. UDP-N-acetylglucosamine:undecaprenylphosphate N-acetylglucosamine -1-phosphate transferase (EC 2.7.8.33), no gene assigned.

superpathway of cytosolic glycolysis (plants), pyruvate dehydrogenase and TCA cycle
- NAD + CoA + 2-Oxoglutarate → NADH + CO2 + Succinyl-CoA in the cytosol. 2-Oxogluterate dehydrogenase (EC 1.2.4.2, 1.8.1.4, 2.3.1.61), no gene assigned.

superpathway of fatty acid biosynthesis II (plant)
- NADH + H+ + (2E)-Hexadecenoyl-[acp] → NAD + Palmitoyl-ACP in the cytosol. enoyl-[acyl-carrier-protein] reductase (NADH) (n-C16:0) (EC 1.3.1.9), no gene assigned.

superpathway of branched chain amino acid biosynthesis
- NADPH + H+ + 2-Aceto-2-hydroxybutanoate → NADP + 2,3-Dihydroxy-3-methylvalerate in the cytosol. ketol-acid reductoisomerase (2-Acetolactate) (EC 1.1.1.86), no gene assigned.

spermine and spermidine degradation I
- Acetyl-CoA + Spermidine → CoA + H+ + N1-Acetylspermidine in the cytosol. Spermidine acetyltransferase (EC 2.3.1.57), no gene assigned.

superpathway of phospholipid biosynthesis I (bacteria)
- Glycerol-3-phosphate + strcoa → CoA + 1-octadecanoyl-sn-glycerol 3-phosphate in the cytosol. stearoyl-glycerol-3-phosphate O-acyltransferase (EC 2.3.1.15), no gene assigned.

Flavone and flavonol biosynthesis
- H2O + Luteolin 7-O-[beta-D-glucuronosyl-(1->2)-beta-D-glucuronide]-4'-O-beta-D- glucuronide → Glucuronate + Luteolin 7-O-beta-D-diglucuronide in the cytosol. beta-D-glucuronoside glucuronosohydrolase (EC 3.2.1.31), no gene assigned.

Drug metabolism - cytochrome P450
- NADPH + O2 + Tamoxifen → H2O + NADP + Tamoxifen N-oxide in the cytosol. tamoxifen,NADPH:oxygen oxidoreductase (N-oxide-forming) (EC 1.14.13.8), no gene assigned.

Phosphonate and phosphinate metabolism
- Acetyl-CoA + Demethylphosphinothricin ⇌ CoA + N-Adpt in the cytosol. acetyl-CoA:demethylphosphinothricin N-acetyltransferase (EC 2.3.1.-, 2.3.1.183), no gene assigned.

sulfide oxidation III (persulfide dioxygenase)
- H2O + O2 + S-Sulfanylglutathione → GSH + Sulfite in the cytosol. S-sulfanylglutathione:oxygen oxidoreductase (EC 1.13.11.18), no gene assigned.

Chloroalkane and chloroalkene degradation
- NAD + trans-3-Chloro-2-propene-1-ol ⇌ NADH + H+ + 3-Chloroallyl aldehyde in the cytosol. trans-3-Chloro-2-propene-1-ol:NAD+ oxidoreductase (EC 1.1.1.1), no gene assigned.
- NAD + cis-3-Chloro-2-propene-1-ol ⇌ NADH + H+ + cis-3-Chloroallyl aldehyde in the cytosol. cis-3-Chloro-2-propene-1-ol:NAD+ oxidoreductase (EC 1.1.1.1), no gene assigned.

ketogluconate metabolism
- NADP + L-Sorbosonate ⇌ NADPH + H+ + 2,5-diketo-D-gluconate in the cytosol. 2-dehydro-L-idonate:NADP+ 5-oxidoreductase (EC 1.1.1.274), no gene assigned.

ATP biosynthesis
- ADP [cytosol] + Phosphate [cytosol] + 4 H+ [extracellularC] → H2O [cytosol] + ATP [cytosol] + 3 H+ [cytosol]. ATP synthase (four protons for one ATP) (periplasm) (EC 3.6.3.14, 7.1.2.2), no gene assigned.

L-leucine degradation I
- ADP + Phosphate + Isovaleryl-CoA → ATP + CoA + Isovaleric acid in the cytosol. 4-Methyl-2-oxopentanoate:NAD+ oxidoreductase (EC 1.2.1.25), no gene assigned.